# Cell cycle organisation > mitosis and meiosis > sister chromatid separation > cohesin establishment > cohesin cofactor (WAPL)

Organism: Miscanthus sinensis
Source: MapMan bin assignment (PLAZA 5.0)

Genes assigned to this bin (2):
- Misin02G183100
- Misin01G193600

Identifier: 13.3.4.3.1
Parent bin: Cell cycle organisation > mitosis and meiosis > sister chromatid separation > cohesin establishment
